Zpz_sc00554.1.g00010.1.am.mkhc targets (part 1 of 2)
Zoysia pacifica, PlantRegMap

Genes with the motif in their promoter (1403):
Zpz_sc01467.1.g00070.1.am.mk, Zpz_sc00011.1.g00830.1.am.mkhc, Zpz_sc05511.1.g00030.1.am.mk, Zpz_sc07103.1.g00010.1.am.mk, Zpz_sc00812.1.g00210.1.am.mk, Zpz_sc02104.1.g00050.1.sm.mkhc, Zpz_sc00141.1.g00250.1.am.mk, Zpz_sc00085.1.g00090.1.am.mk, Zpz_sc01496.1.g00010.1.sm.mk, Zpz_sc00237.1.g00700.1.am.mk, Zpz_sc03290.1.g00040.1.sm.mkhc, Zpz_sc02597.1.g00070.1.sm.mk, Zpz_sc00977.1.g00020.1.am.mk, Zpz_sc01596.1.g00070.1.sm.mkhc, Zpz_sc00923.1.g00070.1.am.mk, Zpz_sc04171.1.g00020.1.am.mk, Zpz_sc00274.1.g00490.1.am.mk, Zpz_sc02975.1.g00020.1.sm.mkhc, Zpz_sc00391.1.g00100.1.am.mkhc, Zpz_sc03211.1.g00060.1.sm.mkhc, Zpz_sc03791.1.g00050.1.am.mk, Zpz_sc01245.1.g00160.1.am.mkhc, Zpz_sc00817.1.g00250.1.sm.mkhc, Zpz_sc02124.1.g00050.1.sm.mk, Zpz_sc02104.1.g00030.1.sm.mk,
Zpz_sc00403.1.g00010.1.sm.mkhc, Zpz_sc01118.1.g00210.1.sm.mkhc, Zpz_sc01547.1.g00100.1.sm.mk, Zpz_sc00067.1.g00130.1.sm.mk, Zpz_sc00033.1.g00880.1.am.mk, Zpz_sc00697.1.g00180.1.sm.mk, Zpz_sc02779.1.g00100.1.sm.mk, Zpz_sc00144.1.g00130.1.am.mk, Zpz_sc01454.1.g00060.1.sm.mk, Zpz_sc01913.1.g00030.1.am.mk, Zpz_sc00458.1.g00100.1.sm.mkhc, Zpz_sc01174.1.g00030.1.sm.mkhc, Zpz_sc00291.1.g00170.1.sm.mkhc, Zpz_sc03211.1.g00070.1.sm.mk, Zpz_sc01742.1.g00170.1.sm.mk, Zpz_sc02386.1.g00070.1.am.mk, Zpz_sc01412.1.g00160.1.am.mk, Zpz_sc02985.1.g00020.1.am.mk, Zpz_sc00333.1.g00150.1.am.mk, Zpz_sc00501.1.g00280.1.am.mk, Zpz_sc01283.1.g00100.1.am.mk, Zpz_sc05454.1.g00020.1.am.mk, Zpz_sc00007.1.g00400.1.sm.mk, Zpz_sc03206.1.g00070.1.sm.mk, Zpz_sc02454.1.g00050.1.am.mk,
Zpz_sc02037.1.g00050.1.am.mk, Zpz_sc00024.1.g00040.1.am.mk, Zpz_sc00418.1.g00400.1.sm.mkhc, Zpz_sc05095.1.g00020.1.am.mk, Zpz_sc05156.1.g00010.1.sm.mk, Zpz_sc01684.1.g00070.1.sm.mkhc, Zpz_sc00115.1.g00090.1.sm.mkhc, Zpz_sc01788.1.g00070.1.am.mk, Zpz_sc00599.1.g00100.1.am.mk, Zpz_sc00063.1.g00470.1.sm.mkhc, Zpz_sc01071.1.g00170.1.am.mk, Zpz_sc01954.1.g00090.1.sm.mkhc, Zpz_sc04602.1.g00040.1.am.mk, Zpz_sc01736.1.g00010.1.am.mk, Zpz_sc00542.1.g00040.1.sm.mkhc, Zpz_sc00282.1.g00290.1.sm.mk, Zpz_sc01451.1.g00070.1.am.mkhc, Zpz_sc00999.1.g00290.1.sm.mkhc, Zpz_sc02104.1.g00020.1.am.mk, Zpz_sc00029.1.g00130.1.am.mk, Zpz_sc00317.1.g00160.1.sm.mk, Zpz_sc01369.1.g00120.1.sm.mk, Zpz_sc01086.1.g00080.1.sm.mkhc, Zpz_sc00209.1.g00440.1.sm.mkhc, Zpz_sc02030.1.g00030.1.sm.mk,
Zpz_sc02465.1.g00110.1.sm.mk, Zpz_sc03765.1.g00050.1.sm.mkhc, Zpz_sc04887.1.g00030.1.am.mkhc, Zpz_sc05075.1.g00020.1.am.mk, Zpz_sc00200.1.g00390.1.am.mkhc, Zpz_sc00054.1.g00330.1.sm.mk, Zpz_sc02184.1.g00050.1.sm.mk, Zpz_sc00260.1.g00160.1.sm.mkhc, Zpz_sc01218.1.g00250.1.es.mkhc, Zpz_sc05126.1.g00030.1.sm.mkhc, Zpz_sc00002.1.g00690.1.sm.mkhc, Zpz_sc00033.1.g00190.1.am.mk, Zpz_sc05749.1.g00010.1.am.mk, Zpz_sc00104.1.g00530.1.sm.mkhc, Zpz_sc01369.1.g00180.1.sm.mkhc, Zpz_sc00897.1.g00210.1.sm.mkhc, Zpz_sc01976.1.g00040.1.sm.mkhc, Zpz_sc00108.1.g00180.1.am.mk, Zpz_sc00040.1.g00510.1.am.mk, Zpz_sc00281.1.g00580.1.am.mk, Zpz_sc02990.1.g00030.1.am.mkhc, Zpz_sc02137.1.g00100.1.sm.mkhc, Zpz_sc00703.1.g00180.1.sm.mkhc, Zpz_sc01419.1.g00040.1.sm.mk, Zpz_sc00046.1.g01030.1.sm.mkhc,
Zpz_sc00712.1.g00280.1.sm.mk, Zpz_sc00158.1.g00300.1.sm.mk, Zpz_sc04503.1.g00020.1.es.mkhc, Zpz_sc01509.1.g00070.1.sm.mkhc, Zpz_sc03038.1.g00070.1.sm.mk, Zpz_sc00076.1.g00040.1.am.mk, Zpz_sc00429.1.g00130.1.am.mk, Zpz_sc02101.1.g00070.1.am.mk, Zpz_sc02594.1.g00040.1.sm.mkhc, Zpz_sc00024.1.g00340.1.sm.mkhc, Zpz_sc03383.1.g00080.1.sm.mk, Zpz_sc00045.1.g00800.1.am.mk, Zpz_sc00020.1.g01170.1.am.mk, Zpz_sc01160.1.g00230.1.sm.mkhc, Zpz_sc00354.1.g00060.1.am.mk, Zpz_sc01469.1.g00050.1.sm.mkhc, Zpz_sc00003.1.g01860.1.sm.mk, Zpz_sc00027.1.g00220.1.sm.mkhc, Zpz_sc02298.1.g00080.1.am.mk, Zpz_sc01431.1.g00220.1.sm.mkhc, Zpz_sc00343.1.g00130.1.am.mk, Zpz_sc01651.1.g00020.1.sm.mk, Zpz_sc02116.1.g00080.1.sm.mkhc, Zpz_sc03022.1.g00010.1.sm.mk, Zpz_sc00564.1.g00070.1.sm.mk,
Zpz_sc03970.1.g00050.1.sm.mkhc, Zpz_sc00647.1.g00140.1.sm.mk, Zpz_sc00306.1.g00270.1.sm.mk, Zpz_sc00839.1.g00080.1.sm.mk, Zpz_sc00938.1.g00160.1.sm.mkhc, Zpz_sc01105.1.g00080.1.sm.mkhc, Zpz_sc00555.1.g00120.1.am.mkhc, Zpz_sc00670.1.g00050.1.sm.mkhc, Zpz_sc00127.1.g00470.1.sm.mkhc, Zpz_sc00227.1.g00130.1.sm.mk, Zpz_sc01115.1.g00110.1.am.mk, Zpz_sc00015.1.g00590.1.sm.mkhc, Zpz_sc01646.1.g00080.1.am.mk, Zpz_sc00460.1.g00180.1.am.mk, Zpz_sc01720.1.g00140.1.sm.mkhc, Zpz_sc00979.1.g00080.1.sm.mk, Zpz_sc01107.1.g00140.1.sm.mkhc, Zpz_sc00231.1.g00100.1.am.mk, Zpz_sc01424.1.g00060.1.am.mk, Zpz_sc03884.1.g00040.1.sm.mk, Zpz_sc00282.1.g00400.1.sm.mkhc, Zpz_sc06964.1.g00020.1.am.mk, Zpz_sc02095.1.g00120.1.sm.mkhc, Zpz_sc01068.1.g00060.1.sm.mkhc, Zpz_sc05404.1.g00020.1.sm.mkhc,
Zpz_sc00447.1.g00070.1.am.mk, Zpz_sc00635.1.g00170.1.am.mk, Zpz_sc00630.1.g00120.1.sm.mk, Zpz_sc00034.1.g00220.1.sm.mkhc, Zpz_sc00794.1.g00240.1.sm.mkhc, Zpz_sc01148.1.g00110.1.am.mkhc, Zpz_sc01291.1.g00140.1.sm.mkhc, Zpz_sc00968.1.g00040.1.am.mk, Zpz_sc00120.1.g00210.1.sm.mk, Zpz_sc01053.1.g00040.1.sm.mk, Zpz_sc01496.1.g00030.1.am.mk, Zpz_sc00999.1.g00280.1.am.mk, Zpz_sc02152.1.g00060.1.am.mk, Zpz_sc01463.1.g00030.1.sm.mk, Zpz_sc00062.1.g00760.1.am.mk, Zpz_sc00847.1.g00020.1.am.mkhc, Zpz_sc00530.1.g00150.1.sm.mkhc, Zpz_sc00045.1.g00710.1.sm.mkhc, Zpz_sc01055.1.g00090.1.sm.mkhc, Zpz_sc01484.1.g00110.1.am.mk, Zpz_sc01264.1.g00160.1.am.mk, Zpz_sc04638.1.g00010.1.sm.mkhc, Zpz_sc04626.1.g00020.1.am.mk, Zpz_sc00661.1.g00310.1.am.mk, Zpz_sc04353.1.g00010.1.am.mkhc,
Zpz_sc00940.1.g00240.1.sm.mkhc, Zpz_sc01403.1.g00080.1.sm.mkhc, Zpz_sc01323.1.g00070.1.sm.mkhc, Zpz_sc00198.1.g00040.1.sm.mk, Zpz_sc06934.1.g00020.1.am.mk, Zpz_sc00369.1.g00200.1.am.mkhc, Zpz_sc01946.1.g00050.1.sm.mk, Zpz_sc00052.1.g00220.1.sm.mkhc, Zpz_sc00661.1.g00060.1.sm.mkhc, Zpz_sc00264.1.g00170.1.am.mk, Zpz_sc02562.1.g00030.1.sm.mkhc, Zpz_sc02389.1.g00070.1.sm.mkhc, Zpz_sc00562.1.g00040.1.am.mk, Zpz_sc01592.1.g00050.1.am.mkhc, Zpz_sc03344.1.g00050.1.sm.mkhc, Zpz_sc03038.1.g00080.1.am.mk, Zpz_sc00883.1.g00150.1.sm.mk, Zpz_sc00001.1.g02790.1.sm.mkhc, Zpz_sc00525.1.g00090.1.am.mk, Zpz_sc00580.1.g00270.1.sm.mk, Zpz_sc02829.1.g00060.1.am.mk, Zpz_sc03171.1.g00060.1.am.mk, Zpz_sc00385.1.g00560.1.am.mk, Zpz_sc02795.1.g00020.1.sm.mkhc, Zpz_sc00819.1.g00080.1.am.mkhc,
Zpz_sc01710.1.g00150.1.sm.mkhc, Zpz_sc02427.1.g00070.1.sm.mk, Zpz_sc04223.1.g00020.1.sm.mk, Zpz_sc00582.1.g00010.1.am.mkhc, Zpz_sc01545.1.g00060.1.am.mk, Zpz_sc01609.1.g00120.1.am.mkhc, Zpz_sc01370.1.g00090.1.sm.mkhc, Zpz_sc00039.1.g00190.1.am.mk, Zpz_sc02985.1.g00030.1.es.mkhc, Zpz_sc01569.1.g00020.1.am.mk, Zpz_sc06607.1.g00010.1.am.mkhc, Zpz_sc01681.1.g00110.1.sm.mkhc, Zpz_sc03000.1.g00050.1.sm.mk, Zpz_sc02785.1.g00030.1.am.mk, Zpz_sc00097.1.g00650.1.sm.mkhc, Zpz_sc04136.1.g00050.1.am.mk, Zpz_sc03172.1.g00010.1.am.mk, Zpz_sc00907.1.g00080.1.sm.mk, Zpz_sc00684.1.g00020.1.am.mk, Zpz_sc00039.1.g00270.1.am.mk, Zpz_sc04408.1.g00020.1.sm.mk, Zpz_sc02443.1.g00020.1.am.mk, Zpz_sc00300.1.g00030.1.sm.mkhc, Zpz_sc01315.1.g00050.1.am.mk, Zpz_sc02541.1.g00040.1.sm.mkhc,
Zpz_sc02964.1.g00050.1.sm.mkhc, Zpz_sc02583.1.g00060.1.sm.mkhc, Zpz_sc00345.1.g00220.1.sm.mkhc, Zpz_sc00002.1.g00840.1.sm.mkhc, Zpz_sc08092.1.g00010.1.am.mk, Zpz_sc03377.1.g00050.1.sm.mk, Zpz_sc04753.1.g00010.1.am.mk, Zpz_sc01919.1.g00010.1.sm.mkhc, Zpz_sc02375.1.g00080.1.sm.mkhc, Zpz_sc01222.1.g00120.1.sm.mk, Zpz_sc02977.1.g00060.1.am.mk, Zpz_sc00090.1.g00730.1.sm.mkhc, Zpz_sc00142.1.g00270.1.am.mk, Zpz_sc01032.1.g00070.1.sm.mk, Zpz_sc00027.1.g00320.1.am.mkhc, Zpz_sc00394.1.g00040.1.sm.mkhc, Zpz_sc03188.1.g00020.1.sm.mkhc, Zpz_sc00549.1.g00050.1.am.mkhc, Zpz_sc00810.1.g00080.1.sm.mk, Zpz_sc00565.1.g00090.1.sm.mkhc, Zpz_sc01006.1.g00170.1.am.mkhc, Zpz_sc02541.1.g00010.1.am.mk, Zpz_sc05677.1.g00010.1.am.mk, Zpz_sc01294.1.g00040.1.sm.mkhc, Zpz_sc00338.1.g00400.1.sm.mk,
Zpz_sc00072.1.g00490.1.sm.mkhc, Zpz_sc01584.1.g00130.1.sm.mkhc, Zpz_sc00022.1.g00550.1.sm.mk, Zpz_sc00122.1.g00220.1.sm.mkhc, Zpz_sc00747.1.g00130.1.am.mk, Zpz_sc01820.1.g00070.1.sm.mk, Zpz_sc02089.1.g00020.1.sm.mk, Zpz_sc01287.1.g00160.1.am.mk, Zpz_sc01201.1.g00210.1.sm.mk, Zpz_sc02579.1.g00020.1.am.mk, Zpz_sc03241.1.g00070.1.sm.mkhc, Zpz_sc01713.1.g00130.1.am.mk, Zpz_sc00697.1.g00190.1.sm.mkhc, Zpz_sc00745.1.g00190.1.sm.mkhc, Zpz_sc01603.1.g00020.1.sm.mkhc, Zpz_sc03794.1.g00020.1.sm.mkhc, Zpz_sc03521.1.g00010.1.sm.mkhc, Zpz_sc00375.1.g00260.1.am.mk, Zpz_sc00187.1.g00380.1.sm.mk, Zpz_sc00053.1.g00570.1.am.mk, Zpz_sc00027.1.g00820.1.sm.mkhc, Zpz_sc00017.1.g00900.1.sm.mkhc, Zpz_sc00617.1.g00050.1.am.mk, Zpz_sc00201.1.g00160.1.sm.mk, Zpz_sc00665.1.g00050.1.sm.mk,
Zpz_sc00001.1.g02920.1.sm.mk, Zpz_sc00249.1.g00010.1.am.mk, Zpz_sc00150.1.g00110.1.am.mk, Zpz_sc00161.1.g00270.1.sm.mkhc, Zpz_sc00045.1.g00430.1.sm.mkhc, Zpz_sc00020.1.g00030.1.am.mk, Zpz_sc05917.1.g00030.1.am.mkhc, Zpz_sc01573.1.g00060.1.am.mk, Zpz_sc02563.1.g00040.1.sm.mkhc, Zpz_sc03360.1.g00030.1.sm.mkhc, Zpz_sc02016.1.g00200.1.sm.mkhc, Zpz_sc01058.1.g00070.1.am.mk, Zpz_sc02829.1.g00070.1.am.mkhc, Zpz_sc00809.1.g00080.1.sm.mkhc, Zpz_sc03712.1.g00010.1.sm.mkhc, Zpz_sc00150.1.g00100.1.sm.mkhc, Zpz_sc02423.1.g00050.1.am.mk, Zpz_sc02487.1.g00010.1.am.mk, Zpz_sc01481.1.g00070.1.sm.mk, Zpz_sc00318.1.g00280.1.sm.mkhc, Zpz_sc01540.1.g00140.1.sm.mkhc, Zpz_sc00563.1.g00300.1.sm.mkhc, Zpz_sc00981.1.g00030.1.sm.mkhc, Zpz_sc00001.1.g03270.1.sm.mkhc, Zpz_sc03110.1.g00040.1.sm.mkhc,
Zpz_sc00316.1.g00010.1.am.mkhc, Zpz_sc00465.1.g00080.1.sm.mkhc, Zpz_sc00267.1.g00380.1.am.mkhc, Zpz_sc00195.1.g00040.1.sm.mk, Zpz_sc01017.1.g00190.1.am.mkhc, Zpz_sc05629.1.g00010.1.am.mk, Zpz_sc01874.1.g00050.1.am.mk, Zpz_sc00157.1.g00220.1.am.mk, Zpz_sc00429.1.g00050.1.sm.mkhc, Zpz_sc00937.1.g00030.1.am.mk, Zpz_sc00890.1.g00170.1.sm.mkhc, Zpz_sc02399.1.g00100.1.sm.mk, Zpz_sc00208.1.g00370.1.am.mk, Zpz_sc00077.1.g00490.1.sm.mkhc, Zpz_sc00282.1.g00020.1.sm.mk, Zpz_sc03353.1.g00040.1.sm.mkhc, Zpz_sc00952.1.g00030.1.sm.mkhc, Zpz_sc00020.1.g00140.1.sm.mkhc, Zpz_sc00713.1.g00120.1.sm.mkhc, Zpz_sc00822.1.g00020.1.sm.mk, Zpz_sc00525.1.g00080.1.am.mk, Zpz_sc00090.1.g00820.1.am.mk, Zpz_sc01455.1.g00170.1.sm.mkhc, Zpz_sc00391.1.g00080.1.sm.mk, Zpz_sc00580.1.g00260.1.sm.mkhc,
Zpz_sc00127.1.g00450.1.sm.mkhc, Zpz_sc00570.1.g00020.1.am.mkhc, Zpz_sc00291.1.g00280.1.sm.mk, Zpz_sc00341.1.g00020.1.am.mkhc, Zpz_sc00568.1.g00250.1.sm.mk, Zpz_sc00874.1.g00080.1.sm.mk, Zpz_sc01289.1.g00080.1.am.mk, Zpz_sc01830.1.g00140.1.am.mk, Zpz_sc02227.1.g00030.1.sm.mkhc, Zpz_sc00181.1.g00330.1.sm.mkhc, Zpz_sc00185.1.g00020.1.am.mk, Zpz_sc01454.1.g00150.1.am.mk, Zpz_sc00403.1.g00320.1.am.mkhc, Zpz_sc01721.1.g00130.1.sm.mk, Zpz_sc01212.1.g00040.1.sm.mkhc, Zpz_sc00183.1.g00020.1.sm.mkhc, Zpz_sc00655.1.g00210.1.sm.mkhc, Zpz_sc04712.1.g00010.1.sm.mkhc, Zpz_sc04172.1.g00020.1.sm.mkhc, Zpz_sc05096.1.g00030.1.sm.mk, Zpz_sc00055.1.g00450.1.sm.mkhc, Zpz_sc00435.1.g00190.1.sm.mkhc, Zpz_sc00008.1.g01030.1.sm.mkhc, Zpz_sc00011.1.g00160.1.am.mk, Zpz_sc04163.1.g00050.1.sm.mkhc,
Zpz_sc05145.1.g00010.1.sm.mkhc, Zpz_sc04356.1.g00010.1.am.mk, Zpz_sc02207.1.g00050.1.sm.mkhc, Zpz_sc03294.1.g00040.1.am.mk, Zpz_sc00004.1.g00870.1.sm.mkhc, Zpz_sc01369.1.g00110.1.sm.mk, Zpz_sc00041.1.g00380.1.am.mkhc, Zpz_sc03359.1.g00030.1.am.mk, Zpz_sc00033.1.g00910.1.sm.mkhc, Zpz_sc00206.1.g00110.1.sm.mk, Zpz_sc01014.1.g00030.1.am.mk, Zpz_sc00556.1.g00040.1.sm.mkhc, Zpz_sc03282.1.g00030.1.sm.mk, Zpz_sc02882.1.g00060.1.am.mk, Zpz_sc00217.1.g00020.1.sm.mkhc, Zpz_sc00167.1.g00140.1.sm.mkhc, Zpz_sc05528.1.g00030.1.sm.mkhc, Zpz_sc02265.1.g00030.1.am.mk, Zpz_sc00118.1.g00210.1.sm.mk, Zpz_sc01247.1.g00050.1.am.mk, Zpz_sc00371.1.g00420.1.sm.mk, Zpz_sc00322.1.g00500.1.sm.mk, Zpz_sc00480.1.g00270.1.sm.mkhc, Zpz_sc00821.1.g00060.1.am.mkhc, Zpz_sc03783.1.g00020.1.sm.mkhc,
Zpz_sc00717.1.g00120.1.es.mkhc, Zpz_sc00663.1.g00120.1.sm.mkhc, Zpz_sc00330.1.g00100.1.am.mkhc, Zpz_sc00048.1.g00310.1.sm.mkhc, Zpz_sc03200.1.g00030.1.sm.mkhc, Zpz_sc00157.1.g00250.1.sm.mkhc, Zpz_sc04512.1.g00010.1.sm.mkhc, Zpz_sc00713.1.g00260.1.am.mk, Zpz_sc03589.1.g00010.1.sm.mk, Zpz_sc00942.1.g00120.1.am.mk, Zpz_sc00071.1.g00260.1.am.mk, Zpz_sc00322.1.g00450.1.am.mk, Zpz_sc00579.1.g00140.1.sm.mkhc, Zpz_sc02166.1.g00070.1.sm.mk, Zpz_sc01079.1.g00020.1.am.mkhc, Zpz_sc01526.1.g00030.1.am.mk, Zpz_sc00035.1.g00850.1.sm.mkhc, Zpz_sc00097.1.g00550.1.sm.mkhc, Zpz_sc02164.1.g00050.1.sm.mkhc, Zpz_sc00235.1.g00450.1.sm.mkhc, Zpz_sc01375.1.g00030.1.sm.mkhc, Zpz_sc01614.1.g00200.1.am.mk, Zpz_sc04520.1.g00010.1.am.mk, Zpz_sc02509.1.g00130.1.am.mk, Zpz_sc00261.1.g00020.1.am.mk,
Zpz_sc00673.1.g00110.1.sm.mkhc, Zpz_sc00911.1.g00100.1.sm.mkhc, Zpz_sc01901.1.g00170.1.sm.mkhc, Zpz_sc00854.1.g00310.1.sm.mkhc, Zpz_sc00946.1.g00210.1.sm.mk, Zpz_sc01295.1.g00100.1.sm.mk, Zpz_sc00168.1.g00440.1.sm.mkhc, Zpz_sc01547.1.g00090.1.am.mk, Zpz_sc02995.1.g00030.1.am.mk, Zpz_sc00206.1.g00030.1.sm.mkhc, Zpz_sc01034.1.g00100.1.am.mkhc, Zpz_sc01059.1.g00100.1.am.mk, Zpz_sc00025.1.g00490.1.sm.mkhc, Zpz_sc04189.1.g00020.1.sm.mkhc, Zpz_sc01397.1.g00040.1.sm.mkhc, Zpz_sc00103.1.g00490.1.sm.mk, Zpz_sc00712.1.g00220.1.sm.mkhc, Zpz_sc01742.1.g00160.1.am.mk, Zpz_sc01790.1.g00080.1.am.mk, Zpz_sc00996.1.g00040.1.sm.mkhc, Zpz_sc01067.1.g00050.1.am.mkhc, Zpz_sc01760.1.g00140.1.sm.mkhc, Zpz_sc03377.1.g00010.1.sm.mkhc, Zpz_sc01055.1.g00080.1.am.mk, Zpz_sc01637.1.g00070.1.sm.mkhc,
Zpz_sc03682.1.g00040.1.am.mk, Zpz_sc01414.1.g00120.1.sm.mkhc, Zpz_sc01842.1.g00050.1.sm.mk, Zpz_sc01811.1.g00080.1.am.mk, Zpz_sc01419.1.g00030.1.am.mk, Zpz_sc03008.1.g00040.1.sm.mk, Zpz_sc00054.1.g00320.1.am.mk, Zpz_sc00523.1.g00220.1.sm.mkhc, Zpz_sc01670.1.g00020.1.sm.mk, Zpz_sc00453.1.g00330.1.am.mk, Zpz_sc00192.1.g00400.1.sm.mk, Zpz_sc00461.1.g00370.1.sm.mk, Zpz_sc00060.1.g00570.1.am.mk, Zpz_sc02403.1.g00060.1.am.mk, Zpz_sc04086.1.g00030.1.es.mkhc, Zpz_sc00521.1.g00410.1.sm.mkhc, Zpz_sc00309.1.g00140.1.sm.mkhc, Zpz_sc02147.1.g00070.1.sm.mkhc, Zpz_sc00782.1.g00210.1.sm.mkhc, Zpz_sc01543.1.g00090.1.am.mk, Zpz_sc01476.1.g00010.1.sm.mkhc, Zpz_sc00229.1.g00100.1.sm.mk, Zpz_sc00476.1.g00360.1.sm.mkhc, Zpz_sc00339.1.g00180.1.sm.mk, Zpz_sc00125.1.g00350.1.sm.mkhc,
Zpz_sc01828.1.g00060.1.sm.mkhc, Zpz_sc03407.1.g00060.1.sm.mk, Zpz_sc03431.1.g00010.1.sm.mkhc, Zpz_sc04120.1.g00020.1.sm.mkhc, Zpz_sc00877.1.g00090.1.am.mk, Zpz_sc03953.1.g00030.1.am.mk, Zpz_sc00491.1.g00350.1.sm.mk, Zpz_sc01245.1.g00150.1.sm.mkhc, Zpz_sc02009.1.g00160.1.am.mkhc, Zpz_sc01204.1.g00020.1.sm.mk, Zpz_sc02522.1.g00030.1.am.mk, Zpz_sc00148.1.g00320.1.sm.mk, Zpz_sc00058.1.g00490.1.am.mk, Zpz_sc01716.1.g00150.1.sm.mk, Zpz_sc02250.1.g00040.1.sm.mk, Zpz_sc01083.1.g00200.1.sm.mkhc, Zpz_sc00301.1.g00240.1.sm.mkhc, Zpz_sc00369.1.g00060.1.sm.mkhc, Zpz_sc05237.1.g00010.1.sm.mkhc, Zpz_sc00075.1.g00240.1.sm.mkhc, Zpz_sc01190.1.g00090.1.am.mk, Zpz_sc01577.1.g00150.1.sm.mk, Zpz_sc04949.1.g00020.1.sm.mk, Zpz_sc01360.1.g00190.1.sm.mkhc, Zpz_sc01454.1.g00050.1.sm.mkhc,
Zpz_sc00298.1.g00280.1.am.mkhc, Zpz_sc00767.1.g00120.1.am.mk, Zpz_sc03258.1.g00050.1.sm.mkhc, Zpz_sc01031.1.g00020.1.am.mk, Zpz_sc01734.1.g00110.1.am.mk, Zpz_sc00855.1.g00050.1.sm.mkhc, Zpz_sc00071.1.g00110.1.sm.mkhc, Zpz_sc00600.1.g00130.1.am.mk, Zpz_sc00231.1.g00190.1.sm.mkhc, Zpz_sc00597.1.g00080.1.am.mk, Zpz_sc00173.1.g00100.1.am.mk, Zpz_sc00180.1.g00200.1.sm.mkhc, Zpz_sc04671.1.g00040.1.sm.mkhc, Zpz_sc00046.1.g00900.1.sm.mkhc, Zpz_sc00281.1.g00020.1.am.mkhc, Zpz_sc06935.1.g00010.1.sm.mk, Zpz_sc00360.1.g00280.1.am.mk, Zpz_sc00127.1.g00670.1.sm.mkhc, Zpz_sc00470.1.g00350.1.sm.mkhc, Zpz_sc00022.1.g00380.1.sm.mkhc, Zpz_sc00565.1.g00100.1.am.mk, Zpz_sc02070.1.g00050.1.sm.mkhc, Zpz_sc00035.1.g00430.1.sm.mkhc, Zpz_sc00301.1.g00230.1.am.mk, Zpz_sc00580.1.g00070.1.am.mk,
Zpz_sc01003.1.g00180.1.am.mk, Zpz_sc00720.1.g00020.1.am.mkhc, Zpz_sc01128.1.g00040.1.am.mk, Zpz_sc00138.1.g00170.1.am.mk, Zpz_sc00717.1.g00130.1.sm.mkhc, Zpz_sc00624.1.g00070.1.sm.mkhc, Zpz_sc00134.1.g00520.1.sm.mkhc, Zpz_sc00388.1.g00150.1.sm.mk, Zpz_sc04951.1.g00010.1.am.mk, Zpz_sc00713.1.g00110.1.am.mk, Zpz_sc00887.1.g00140.1.am.mk, Zpz_sc00132.1.g00640.1.sm.mk, Zpz_sc00001.1.g03010.1.sm.mkhc, Zpz_sc00496.1.g00140.1.sm.mkhc, Zpz_sc00327.1.g00010.1.am.mk, Zpz_sc02165.1.g00030.1.am.mk, Zpz_sc01580.1.g00030.1.am.mk, Zpz_sc00125.1.g00250.1.am.mkhc, Zpz_sc00155.1.g00010.1.am.mk, Zpz_sc01435.1.g00150.1.am.mk, Zpz_sc00157.1.g00240.1.am.mk, Zpz_sc00027.1.g00010.1.am.mk, Zpz_sc00881.1.g00030.1.sm.mk, Zpz_sc04931.1.g00010.1.am.mk, Zpz_sc01125.1.g00060.1.am.mk,
Zpz_sc00206.1.g00470.1.sm.mkhc, Zpz_sc02921.1.g00010.1.am.mk, Zpz_sc00779.1.g00020.1.sm.mkhc, Zpz_sc03011.1.g00030.1.sm.mk, Zpz_sc00007.1.g00750.1.sm.mkhc, Zpz_sc02641.1.g00020.1.am.mk, Zpz_sc01110.1.g00140.1.am.mk, Zpz_sc00897.1.g00280.1.sm.mkhc, Zpz_sc00333.1.g00050.1.sm.mk, Zpz_sc01047.1.g00070.1.am.mkhc, Zpz_sc00307.1.g00060.1.sm.mkhc, Zpz_sc00557.1.g00220.1.am.mk, Zpz_sc05051.1.g00020.1.am.mk, Zpz_sc00505.1.g00050.1.sm.mkhc, Zpz_sc03741.1.g00050.1.sm.mkhc, Zpz_sc00134.1.g00720.1.es.mkhc, Zpz_sc00025.1.g00310.1.sm.mkhc, Zpz_sc03332.1.g00020.1.sm.mk, Zpz_sc04949.1.g00010.1.am.mk, Zpz_sc06553.1.g00010.1.am.mk, Zpz_sc01942.1.g00140.1.sm.mkhc, Zpz_sc00991.1.g00070.1.am.mk, Zpz_sc03526.1.g00060.1.am.mk, Zpz_sc00519.1.g00070.1.am.mkhc, Zpz_sc01541.1.g00060.1.am.mk,
Zpz_sc02837.1.g00070.1.sm.mkhc, Zpz_sc03884.1.g00020.1.am.mkhc, Zpz_sc02670.1.g00040.1.sm.mkhc, Zpz_sc00029.1.g00920.1.sm.mk, Zpz_sc01190.1.g00080.1.am.mk, Zpz_sc01932.1.g00040.1.sm.mk, Zpz_sc02926.1.g00060.1.sm.mk, Zpz_sc00026.1.g01230.1.am.mk, Zpz_sc01562.1.g00050.1.sm.mkhc, Zpz_sc03168.1.g00010.1.sm.mkhc, Zpz_sc00448.1.g00040.1.sm.mkhc, Zpz_sc01333.1.g00110.1.sm.mkhc, Zpz_sc04632.1.g00030.1.sm.mk, Zpz_sc00814.1.g00160.1.am.mkhc, Zpz_sc03448.1.g00020.1.sm.mkhc, Zpz_sc00997.1.g00060.1.am.mk, Zpz_sc02041.1.g00130.1.sm.mk, Zpz_sc03855.1.g00040.1.sm.mkhc, Zpz_sc01327.1.g00160.1.sm.mkhc, Zpz_sc04136.1.g00060.1.sm.mk, Zpz_sc02995.1.g00020.1.am.mk, Zpz_sc00671.1.g00200.1.sm.mk, Zpz_sc00435.1.g00390.1.sm.mkhc, Zpz_sc03057.1.g00020.1.sm.mkhc, Zpz_sc03048.1.g00020.1.sm.mk,
Zpz_sc01772.1.g00030.1.sm.mk, Zpz_sc00655.1.g00220.1.am.mk, Zpz_sc01534.1.g00010.1.am.mk, Zpz_sc00167.1.g00220.1.am.mk, Zpz_sc02389.1.g00080.1.am.mk, Zpz_sc01057.1.g00010.1.am.mk, Zpz_sc02076.1.g00020.1.sm.mk, Zpz_sc00713.1.g00270.1.am.mk, Zpz_sc00093.1.g00180.1.sm.mkhc, Zpz_sc02320.1.g00030.1.am.mk, Zpz_sc01942.1.g00130.1.sm.mk, Zpz_sc00016.1.g01320.1.sm.mk, Zpz_sc03750.1.g00010.1.es.mkhc, Zpz_sc00945.1.g00030.1.am.mk, Zpz_sc00393.1.g00160.1.sm.mk, Zpz_sc02081.1.g00030.1.am.mk, Zpz_sc00053.1.g00030.1.am.mk, Zpz_sc00088.1.g00780.1.am.mk, Zpz_sc00132.1.g00430.1.am.mk, Zpz_sc00556.1.g00290.1.am.mkhc, Zpz_sc00060.1.g00560.1.sm.mkhc, Zpz_sc04671.1.g00050.1.am.mk, Zpz_sc01561.1.g00060.1.am.mkhc, Zpz_sc04602.1.g00030.1.sm.mk, Zpz_sc01331.1.g00280.1.sm.mkhc,
Zpz_sc00117.1.g00080.1.am.mk, Zpz_sc02635.1.g00060.1.sm.mkhc, Zpz_sc00097.1.g00450.1.sm.mkhc, Zpz_sc01064.1.g00130.1.sm.mkhc, Zpz_sc05408.1.g00020.1.am.mk, Zpz_sc00561.1.g00160.1.sm.mkhc, Zpz_sc00157.1.g00650.1.sm.mkhc, Zpz_sc05280.1.g00010.1.sm.mkhc, Zpz_sc00954.1.g00130.1.sm.mkhc, Zpz_sc01003.1.g00190.1.sm.mk, Zpz_sc02415.1.g00050.1.am.mk, Zpz_sc00287.1.g00240.1.am.mk, Zpz_sc04223.1.g00030.1.sm.mkhc, Zpz_sc00018.1.g00420.1.am.mk, Zpz_sc00533.1.g00320.1.am.mk, Zpz_sc01904.1.g00030.1.sm.mk, Zpz_sc00003.1.g02020.1.sm.mk, Zpz_sc02326.1.g00070.1.am.mkhc, Zpz_sc03381.1.g00010.1.sm.mk, Zpz_sc00322.1.g00640.1.am.mk, Zpz_sc02676.1.g00130.1.sm.mkhc, Zpz_sc01973.1.g00050.1.am.mkhc, Zpz_sc02413.1.g00060.1.sm.mkhc, Zpz_sc02184.1.g00020.1.am.mk, Zpz_sc03678.1.g00020.1.sm.mkhc,
Zpz_sc00495.1.g00490.1.sm.mkhc, Zpz_sc02627.1.g00030.1.sm.mkhc, Zpz_sc00113.1.g00600.1.am.mk, Zpz_sc01830.1.g00130.1.am.mk, Zpz_sc00525.1.g00020.1.sm.mkhc, Zpz_sc02381.1.g00030.1.sm.mkhc, Zpz_sc00417.1.g00010.1.am.mk, Zpz_sc01075.1.g00050.1.sm.mkhc, Zpz_sc00897.1.g00200.1.sm.mkhc, Zpz_sc03037.1.g00050.1.am.mk, Zpz_sc03353.1.g00060.1.am.mk, Zpz_sc00292.1.g00310.1.sm.mkhc, Zpz_sc03188.1.g00010.1.am.mk, Zpz_sc04534.1.g00020.1.am.mkhc, Zpz_sc02307.1.g00050.1.am.mk, Zpz_sc01605.1.g00160.1.am.mk, Zpz_sc00003.1.g00170.1.am.mk, Zpz_sc03084.1.g00030.1.am.mk, Zpz_sc02480.1.g00090.1.am.mk, Zpz_sc00570.1.g00080.1.am.mk, Zpz_sc00008.1.g01060.1.am.mkhc, Zpz_sc00084.1.g00630.1.am.mkhc, Zpz_sc00111.1.g00050.1.sm.mkhc, Zpz_sc01364.1.g00180.1.sm.mk, Zpz_sc00979.1.g00140.1.am.mk,
Zpz_sc00007.1.g00650.1.am.mk, Zpz_sc00161.1.g00140.1.am.mkhc, Zpz_sc02668.1.g00050.1.am.mk, Zpz_sc07022.1.g00010.1.am.mk, Zpz_sc01579.1.g00140.1.am.mkhc, Zpz_sc00804.1.g00100.1.sm.mk, Zpz_sc02342.1.g00020.1.sm.mkhc, Zpz_sc03018.1.g00160.1.am.mk, Zpz_sc03932.1.g00020.1.am.mk, Zpz_sc00883.1.g00230.1.sm.mkhc, Zpz_sc02137.1.g00090.1.am.mk, Zpz_sc03582.1.g00090.1.am.mk, Zpz_sc00235.1.g00490.1.sm.mkhc, Zpz_sc03112.1.g00010.1.am.mk, Zpz_sc01315.1.g00040.1.am.mk, Zpz_sc04632.1.g00040.1.sm.mkhc, Zpz_sc01738.1.g00040.1.sm.mkhc, Zpz_sc00501.1.g00350.1.sm.mk, Zpz_sc00445.1.g00420.1.am.mk, Zpz_sc00651.1.g00080.1.am.mk, Zpz_sc00670.1.g00080.1.sm.mkhc, Zpz_sc01937.1.g00110.1.am.mk, Zpz_sc01533.1.g00020.1.am.mk, Zpz_sc03138.1.g00040.1.am.mk, Zpz_sc02746.1.g00030.1.sm.mk,
Zpz_sc00385.1.g00400.1.am.mkhc, Zpz_sc02232.1.g00030.1.am.mk, Zpz_sc02458.1.g00010.1.am.mk, Zpz_sc00133.1.g00020.1.am.mk, Zpz_sc00607.1.g00150.1.am.mk, Zpz_sc03423.1.g00030.1.am.mkhc, Zpz_sc00466.1.g00230.1.am.mk, Zpz_sc00278.1.g00400.1.sm.mkhc, Zpz_sc00219.1.g00140.1.am.mkhc, Zpz_sc00342.1.g00070.1.am.mk, Zpz_sc00072.1.g00330.1.sm.mk, Zpz_sc01179.1.g00060.1.sm.mkhc, Zpz_sc01295.1.g00090.1.am.mk, Zpz_sc02746.1.g00020.1.am.mk, Zpz_sc00555.1.g00200.1.sm.mkhc, Zpz_sc02184.1.g00040.1.am.mk, Zpz_sc00644.1.g00300.1.sm.mkhc, Zpz_sc00205.1.g00070.1.sm.mkhc, Zpz_sc01084.1.g00100.1.sm.mkhc, Zpz_sc00031.1.g00640.1.sm.mkhc, Zpz_sc00024.1.g00650.1.sm.mkhc, Zpz_sc03639.1.g00020.1.sm.mk, Zpz_sc04305.1.g00020.1.sm.mk, Zpz_sc00187.1.g00270.1.am.mkhc, Zpz_sc02102.1.g00100.1.sm.mkhc,
Zpz_sc02246.1.g00010.1.sm.mk, Zpz_sc01973.1.g00030.1.sm.mkhc, Zpz_sc01450.1.g00060.1.sm.mk, Zpz_sc01982.1.g00040.1.sm.mkhc, Zpz_sc01370.1.g00060.1.sm.mkhc, Zpz_sc03958.1.g00020.1.am.mk, Zpz_sc00361.1.g00070.1.sm.mkhc, Zpz_sc05027.1.g00020.1.sm.mk, Zpz_sc01302.1.g00020.1.am.mk, Zpz_sc03353.1.g00070.1.am.mk, Zpz_sc01172.1.g00060.1.sm.mkhc, Zpz_sc00175.1.g00530.1.am.mk, Zpz_sc00458.1.g00080.1.am.mk, Zpz_sc02155.1.g00050.1.sm.mk, Zpz_sc03100.1.g00020.1.am.mk, Zpz_sc01242.1.g00010.1.am.mk, Zpz_sc00148.1.g00330.1.es.mkhc, Zpz_sc00667.1.g00080.1.am.mk, Zpz_sc01542.1.g00050.1.am.mk, Zpz_sc00124.1.g00360.1.sm.mkhc, Zpz_sc00857.1.g00100.1.sm.mkhc, Zpz_sc04659.1.g00030.1.am.mk, Zpz_sc02156.1.g00010.1.sm.mkhc, Zpz_sc01372.1.g00150.1.sm.mkhc, Zpz_sc02339.1.g00120.1.am.mk
